Organism: Sinorhizobium glycinis. Proteins placed by automatic annotation (unreviewed entries).

Sub-pathway: L-leucine from 3-methyl-2-oxobutanoate
Step 1 of 4: 2-isopropylmalate synthase (EC 2.3.3.13). Genes: leuA (AU381_21460, A0A178XSD8)
  3-methyl-2-oxobutanoate + acetyl-CoA + H2O = (2S)-2-isopropylmalate + CoA + H(+) [RHEA:21524]
Step 2 of 4: 3-isopropylmalate dehydratase (EC 4.2.1.33). Genes: leuD (AU381_07770, A0A178XUU1), leuC (AU381_07695, A0A178XUV0)
  (2R,3S)-3-isopropylmalate = (2S)-2-isopropylmalate [RHEA:32287]
Step 3 of 4: 3-isopropylmalate dehydrogenase (EC 1.1.1.85). Genes: leuB (AU381_07225, A0A178XUJ0)
  (2R,3S)-3-isopropylmalate + NAD(+) = 4-methyl-2-oxopentanoate + CO2 + NADH [RHEA:32271]
Step 4 of 4: branched-chain-amino-acid transaminase (EC 2.6.1.42). Genes: AU381_06100 (A0A178Y263)
  L-isoleucine + 2-oxoglutarate = (S)-3-methyl-2-oxopentanoate + L-glutamate [RHEA:24801]
  L-valine + 2-oxoglutarate = 3-methyl-2-oxobutanoate + L-glutamate [RHEA:24813]
  L-leucine + 2-oxoglutarate = 4-methyl-2-oxopentanoate + L-glutamate [RHEA:18321]

Pathway: L-leucine biosynthesis (amino-acid biosynthesis) in Sinorhizobium glycinis.
